MapMan bin: Vesicle trafficking > endocytic trafficking
Species: Erigeron canadensis
Database: MapMan bin assignment (PLAZA 5.0)
Identifier: 22.4
Parent bin: Vesicle trafficking
Child terms with annotated genes: Vesicle trafficking > endocytic trafficking > ESCRT-mediated sorting (41); Vesicle trafficking > endocytic trafficking > Retromer-mediated protein recycling (10); Vesicle trafficking > endocytic trafficking > ubiquitylated cargo adaptation (16); Vesicle trafficking > endocytic trafficking > endocytic recycling (3); Vesicle trafficking > endocytic trafficking > clathrin-independent machinery (4)

Vesicle trafficking > endocytic trafficking > ESCRT-mediated sorting (41):
ECA232G0033, ECA232G0849, ECA232G1275, ECA232G3144, ECA232G4097, ECA232G4887, ECA233G0982, ECA233G1922, ECA233G2861, ECA233G2901, ECA233G3331, ECA233G4360, ECA233G4477, ECA233G5403, ECA233G5452, ECA234G2483, ECA234G2700, ECA234G4310, ECA236G0053, ECA236G0677, ECA236G0686, ECA236G3507, ECA236G3763, ECA236G3840, ECA236G4843,
ECA238G1602, ECA238G1606, ECA238G2455, ECA238G3451, ECA240G0086, ECA240G1907, ECA240G2522, ECA246G2864, ECA246G3145, ECA246G4015, ECA246G4563, ECA247G0146, ECA247G1322, ECA248G0168, ECA248G1326, ECA248G1428

Vesicle trafficking > endocytic trafficking > Retromer-mediated protein recycling (10):
ECA232G1322, ECA232G1756, ECA232G4388, ECA233G0189, ECA233G5795, ECA236G4991, ECA238G0538, ECA238G4545, ECA246G2517, ECA248G2482

Vesicle trafficking > endocytic trafficking > ubiquitylated cargo adaptation (16):
- ECA232G0992
- ECA232G1729
- ECA232G4703
- ECA233G2027
- ECA233G3707
- ECA233G6247
- ECA234G0471
- ECA236G5119
- ECA246G1757
- ECA246G1785
- ECA246G5261
- ECA247G1684
- ECA247G2006
- ECA248G1495
- ECA248G2098
- ECA248G2544

Vesicle trafficking > endocytic trafficking > endocytic recycling (3):
ECA100G0010, ECA236G1779, ECA240G1892

Vesicle trafficking > endocytic trafficking > clathrin-independent machinery (4):
- ECA233G3077
- ECA292G0003
- ECA234G1579
- ECA233G0211
